MapMan bin: Protein translocation > nucleus > nucleocytoplasmic transport > nuclear pore complex (NPC) > inner ring > scaffold nucleoporin (NUP205)
Species: Lactuca sativa
Database: MapMan bin assignment (PLAZA 5.0)
Identifier: 23.5.1.1.2.1
Parent bin: Protein translocation > nucleus > nucleocytoplasmic transport > nuclear pore complex (NPC) > inner ring

Genes assigned to this bin (1):
- Lsat_1_v5_gn_5_96021
